Aminobenzoate degradation - Thauera sinica
KEGG pathway thk00627
Organism: Thauera sinica (Prokaryotes > Bacteria > Betaproteobacteria > Thauera)
Projected from a reference pathway through KEGG orthologs, so not all of it need apply to this organism.
Class: Metabolism > Xenobiotics biodegradation and metabolism

Reactions:
* Anthranilate => Catechol. Anthranilate + Oxygen + NADH + H+ <=> Catechol + Ammonia + CO2 + NAD+ (R00823, EC 1.14.12.1). Catalysed by anthranilate 1,2-dioxygenase (deaminating, decarboxylating) large subunit: antA (CCZ27_09680); anthranilate 1,2-dioxygenase (deaminating, decarboxylating) small subunit: antB (CCZ27_09675); anthranilate 1,2-dioxygenase ferredoxin reductase component: CCZ27_20450.
* Anthranilate => Catechol. Anthranilate + Oxygen + NADPH + H+ <=> Catechol + Ammonia + CO2 + NADP+ (R00825, EC 1.14.12.1). Catalysed by anthranilate 1,2-dioxygenase (deaminating, decarboxylating) large subunit: antA; anthranilate 1,2-dioxygenase (deaminating, decarboxylating) small subunit: antB; anthranilate 1,2-dioxygenase ferredoxin reductase component: CCZ27_20450.
* Benzoyl phosphate => Benzoate. Benzoyl phosphate + H2O <=> Benzoate + Orthophosphate (R01421, EC 3.6.1.7). Catalysed by acylphosphatase: CCZ27_03085.
* (S)-4-Hydroxymandelate => 4-Hydroxyphenylglyoxylate. (S)-4-Hydroxymandelate + Acceptor <=> 4-Hydroxyphenylglyoxylate + Reduced acceptor (R04160, EC 1.1.99.31). Catalysed by (S)-mandelate dehydrogenase: CCZ27_17095.
* Links Ferulate and Feruloyl-CoA. Ferulate + CoA + ATP <=> Feruloyl-CoA + Products of ATP breakdown (R05744, EC 6.2.1.34). Catalysed by trans-feruloyl-CoA synthase: CCZ27_17840.
* (S)-Mandelate => alpha-Oxo-benzeneacetic acid. (S)-Mandelate + FMN <=> alpha-Oxo-benzeneacetic acid + Reduced FMN (R07664, EC 1.1.99.31). Catalysed by (S)-mandelate dehydrogenase: CCZ27_17095.
* Phenol => 4-Hydroxybenzoate. 4-Hydroxybenzoate <=> Phenol + CO2 (R01238, EC 4.1.1.61). Catalysed by flavin prenyltransferase: CCZ27_18030.
* Crotonoyl-CoA => (S)-3-Hydroxybutanoyl-CoA. (S)-3-Hydroxybutanoyl-CoA <=> Crotonoyl-CoA + H2O (R03026, EC 4.2.1.17). Catalysed by enoyl-CoA hydratase: CCZ27_00695.
* Benzamide => Benzoate. Benzamide + H2O <=> Benzoate + Ammonia (R05590, EC 3.5.1.4). Catalysed by amidase: CCZ27_20545, CCZ27_20815.
